EMBL GEMs Alteribacillus persepolensis DSM 21632: Exchange and demand reactions
Organism: Alteribacillus persepolensis DSM 21632
151 reactions.

Boundary reactions, extracellular space, both ways: D-Glucose; H2O; H+; 2-Phosphoglycolate; L-Leucine; 3 Hydroxyphenylacetic acid; 3-Methylbutanoic acid; 4-Hydroxybenzaldehyde; 4-Hydroxybenzoate; L-Alanine; Chloride; L-alanine-D-glutamate-meso-2,6-diaminoheptanedioate-D-alanine; 5-Methylthio-D-ribose; Dextrin; L-Arabinose; L Arabinitol; Acetaldehyde; N-Acetyl-D-glucosamine; Acetate; Choline; Phosphate; R Acetoin; Ammonium; 2-Oxoglutarate; L-Malate; D-Alanyl-D-alanine; D-Alanine; Glycine; Cys-Gly; Maltotriose; N-Acetyl-D-glucosamine(anhydrous)N-Acetylmuramic acid; D Arabinose; Fe3+; L-Lysine; L-Aspartate; Potassium; L-Proline; Methanol; Butanesulfonate; Butyrate (n-C4:0); Benzyl alcohol; Benzoate; Calcium; 1,5-Diaminopentane; Choline sulfate; Citrate; Magnesium; Mn2+; Co2+; Zinc; Succinate; Formate; Oxalate; CO2; L-Carnitine; Cu2+; O2; L-Glutamate; Cytidine; Decanoate (n-C10:0); Deoxycytidine; D-Lactate; Deoxyribose; D-Serine; D-Galacturonate; Octadecenoate (n-C18:1); Ethanolamine; Ethanol; H2; Fe2+; D-Fructose; Fumarate; Glycerophosphoglycerol; D-Galactose; Galactitol; Reduced glutathione; D-Gluconate; D-Glucuronate; Glycine betaine; Glycolate; Glycerol; Oxidized glutathione; Hydrogen peroxide; Guanine; Hydrogen sulfide; 3-hydroxycinnamic acid; Protoheme; Hexanesulfonate; 4-Hydroxyphenylacetate; 3-(3-hydroxy-phenyl)propionate; Hypoxanthine; Hexanoate (n-C6:0); Taurine; Isocitrate; L-Isoleucine; Lactose; L-Lactate; Maltoheptaose; D-Mannose 1-phosphate; Two linked disacharide pentapeptide murein units (uncrosslinked, middle of chain); Two disacharide linked murein units, pentapeptide crosslinked tetrapeptide (A2pm->D-ala) (middle of chain); Two disacharide linked murein units, pentapeptide corsslinked tripeptide (A2pm->A2pm) (middle of chain); Three linked disacharide pentapeptide murein units (uncrosslinked, middle of chain); Three disacharide linked murein units (pentapeptide crosslinked tetrapeptide (A2pm->D-ala) tetrapeptide corsslinked tetrapeptide (A2pm->D-ala)) (middle of chain); Two disacharide linked murein units, tetrapeptide corsslinked tetrapeptide (A2pm->D-ala) (middle of chain); Three disacharide linked murein units (tetrapeptide crosslinked tetrapeptide (A2pm->D-ala) & tetrapeptide corsslinked tetrapeptide (A2pm->D-ala)) (middle of chain); Two linked disacharide pentapeptide and tetrapeptide murein units (uncrosslinked, middle of chain); Two linked disacharide tetrapeptide murein units (uncrosslinked, middle of chain); Two linked disacharide tetrapeptide and tripeptide murein units (uncrosslinked, middle of chain); Two linked disacharide pentapeptide and tripeptide murein units (uncrosslinked, middle of chain); L-Methionine; L Methionine S oxide; L methionine R oxide; D-Mannitol; Molybdate; Undecaprenyl-diphospho-N-acetylmuramoyl-(N-acetylglucosamine)-L-ala-D-glu-meso-2,6-diaminopimeloyl-D-ala-D-ala; Undecaprenyl diphosphate; Methanesulfonate; Nitrite; Nitrate; Nitric oxide; Uridine; Undecaprenyl diphosphate galactose-rhamnose-mannose-abequose-acetyl; Octanoate (n-C8:0); Phenylacetic acid; (R)-Pantothenate; Propionate (n-C3:0); Putrescine; Pullulan (n=1200 repeat units, alpha-1,4 and alph-1,6 bounds); P-methyltoluene; Pyruvate; Sulfate; L-Valine; Spermidine; D-Sorbitol; Sulfur; Sucrose; Thiamin; Thymidine; Trimethylamine; Trimethylamine N-oxide; Toluene; Trehalose; Undecaprenyl phosphate; Uracil.
Boundary reactions, cytosol, leaves the system: P-Cresol; 5'-deoxyribose; Bis-molybdopterin guanine dinucleotide; Lipoate (protein bound); (2R,4S)-2-methyl-2,3,3,4-tetrahydroxytetrahydrofuran; Siroheme.